One subsystem of EMBL GEMs Legionella longbeachae NSW150, a genome-scale metabolic model of Legionella longbeachae NSW150: 3 reactions and 2 genes.
The model file names no subsystems; reactions are grouped by the subsystem or pathway that their identifiers have in BiGG, VMH, KEGG or MetaCyc, so a group may be only a fragment of its pathway.

1. B-ketoacyl synthetase (octadecanoate), EC 2.3.1.41
   Acetyl-CoA + 23 H+ + 8 Malonyl-CoA + 16 NADPH => 8 CO2 + 9 CoA + 7 H2O + 16 NADP+ + Octadecanoate (n-C18:0)  (cytosol)
   Genes: LLO_RS13220 and LLO_RS02710

2. B-ketoacyl synthetase (n-C18:1)
   Acetyl-CoA + 22 H+ + 8 Malonyl-CoA + 15 NADPH => 8 CO2 + 9 CoA + 7 H2O + 15 NADP+ + Octadecenoate (n-C18:1)  (cytosol)
   Genes: LLO_RS13220 and LLO_RS02710

3. B-ketoacyl synthetase (n-C16:1)
   Acetyl-CoA + 19 H+ + 7 Malonyl-CoA + 13 NADPH => 7 CO2 + 8 CoA + 6 H2O + Hexadecenoate (n-C16:1) + 13 NADP+  (cytosol)
   Genes: LLO_RS13220 and LLO_RS02710

Subsystem: Fatty acid synthesis